Threonine and Lysine Metabolism in Fervidobacterium gondwanense DSM 13020
Subsystem of EMBL GEMs Fervidobacterium gondwanense DSM 13020, a genome-scale metabolic model of Fervidobacterium gondwanense DSM 13020. It holds 11 reactions and 11 genes.
The model file names no subsystems; reactions are grouped by the subsystem or pathway that their identifiers have in BiGG, VMH, KEGG or MetaCyc, so a group may be only a fragment of its pathway.

1. Aspartate-semialdehyde dehydrogenase, EC 1.2.1.11
   L-Aspartate 4-semialdehyde + NADP+ + Phosphate <-> 4-Phospho-L-aspartate + H+ + NADPH  (cytosol)
   Genes: QO060_RS08615 [WP_072758561_1]

2. Aspartate kinase, EC 2.7.2.4
   L-Aspartate + ATP <-> 4-Phospho-L-aspartate + ADP  (cytosol)
   Genes: WP_072758726.1 or WP_072759347.1

3. Dihydrodipicolinate synthase
   L-Aspartate 4-semialdehyde + Pyruvate -> 2,3-Dihydrodipicolinate + H+ + 2 H2O  (cytosol)
   Genes: dapA [WP_072758721_1]

4. Dihydrodipicolinate reductase (NADPH), EC 1.3.1.26
   2,3-Dihydrodipicolinate + H+ + NADPH -> NADP+ + 2,3,4,5-Tetrahydrodipicolinate  (cytosol)
   Genes: ord [WP_072757590_1]

5. Tetrahydrodipicolinate succinylase, EC 2.3.1.117
   H2O + Succinyl-CoA + 2,3,4,5-Tetrahydrodipicolinate -> CoA + N-Succinyl-2-L-amino-6-oxoheptanedioate  (cytosol)
   Genes: WP_084634276.1

6. Succinyldiaminopimelate transaminase, EC 2.6.1.17
   2-Oxoglutarate + N-Succinyl-LL-2,6-diaminoheptanedioate <-> L-Glutamate + N-Succinyl-2-L-amino-6-oxoheptanedioate  (cytosol)
   Genes: QO060_RS08585 [WP_072758567_1]

7. Homoserine kinase, EC 2.7.1.39
   ATP + L-Homoserine -> ADP + H+ + O-Phospho-L-homoserine  (cytosol)

8. Threonine synthase, EC 4.2.3.1
   H2O + O-Phospho-L-homoserine -> Phosphate + L-Threonine  (cytosol)
   Genes: ortB [WP_072757586_1]

9. Succinyl-diaminopimelate desuccinylase, EC 3.5.1.18
   H2O + N-Succinyl-LL-2,6-diaminoheptanedioate -> LL-2,6-Diaminoheptanedioate + Succinate  (cytosol)
   Genes: WP_072759062.1

10. Diaminopimelate epimerase, EC 5.1.1.7
   LL-2,6-Diaminoheptanedioate <-> Meso-2,6-Diaminoheptanedioate  (cytosol)
   Genes: WP_072758563.1

11. Diaminopimelate decarboxylase, EC 4.1.1.20
   Meso-2,6-Diaminoheptanedioate + H+ -> CO2 + L-Lysine  (cytosol)
   Genes: lysA [WP_072759835_1]